Pathway: Sesquiterpenoid and triterpenoid biosynthesis - Chenopodium album (lamb's quarters)
KEGG pathway calb00909
Organism: Chenopodium album (lamb's quarters)
Genes are placed on KEGG's reference pathway by orthology. The organism may not use every step.
Only part of this genome's gene assignments is listed here.
Class: Metabolism > Metabolism of terpenoids and polyketides

Reactions:
* (S)-2,3-Epoxysqualene <=> beta-Amyrin (R06469, EC 5.4.99.39). Catalysed by beta-amyrin synthase: LOC145616410 (145616410), LOC145624314 (145624314).
